Organism: Trifolium pratense
Source: RedcloverCyc enzyme list, placed on PMN pathways by enzyme name (computationally predicted pathway/genome database)

Reaction steps:
1. L-glutamate + H+ => 4-aminobutanoate + CO2 (EC 4.1.1.15)
   enzyme: glutamate decarboxylase A, encoded by TP57577_TGAC_V2_GENE28015, TP57577_TGAC_V2_GENE26667, TP57577_TGAC_V2_GENE18883, TP57577_TGAC_V2_GENE18890, TP57577_TGAC_V2_GENE11913

Genes (5): TP57577_TGAC_V2_GENE28015, TP57577_TGAC_V2_GENE26667, TP57577_TGAC_V2_GENE18883, TP57577_TGAC_V2_GENE18890, TP57577_TGAC_V2_GENE11913

This is the pathway L-glutamate degradation IX (via 4-aminobutanoate)

Identifier: PWY0-1305
Synonyms: glutamate dependent acid resistance; L-glutamate degradation IX (via 4-aminobutyrate)
Pathway class: Acid Resistance; L-glutamate Degradation
Evidence in the reference record: experimental
